Lipopolysaccharide biosynthesis in Frigidibacter albus

Class: Bacterial outer membrane biogenesis. Proteins placed by automatic annotation (unreviewed entries).

Member: 3-deoxy-8-phosphooctulonate synthase (EC 2.5.1.55). Genes: kdsA (GS660_05855, A0A6L8VG29)
  D-arabinose 5-phosphate + phosphoenolpyruvate + H2O = 3-deoxy-alpha-D-manno-2-octulosonate-8-phosphate + phosphate [RHEA:14053]
